Organism: Leersia perrieri
Source: PlantRegMap
Method: promoter motif matches that lie in conserved elements or pass the FunTFBS conservation filter

Targets with a functional binding site (FunTFBS) (201):
LPERR08G09750, LPERR07G20160, LPERR03G27630, LPERR01G09970, LPERR08G18480, LPERR04G06350, LPERR12G16180, LPERR05G04050, LPERR06G00750, LPERR02G26560, LPERR12G09910, EPlLPEG00000001094, LPERR12G12690, LPERR05G07150, LPERR01G21910, LPERR01G04680, LPERR07G10730, LPERR02G19540, LPERR03G22470, LPERR10G09260, LPERR08G20100, LPERR03G35600, LPERR02G27690, LPERR03G07630, LPERR02G19920,
LPERR06G05050, LPERR07G06050, LPERR01G33360, LPERR03G01670, LPERR02G21850, LPERR11G18390, LPERR12G07400, LPERR07G04150, LPERR06G08300, LPERR02G10310, LPERR09G14090, LPERR12G13170, LPERR11G11730, LPERR08G10980, LPERR01G21880, LPERR09G03820, LPERR02G31460, LPERR03G14320, LPERR01G32320, LPERR10G09690, LPERR04G12330, LPERR01G14200, LPERR11G14740, LPERR07G18820, LPERR01G05540,
LPERR11G07100, LPERR02G12470, LPERR03G34450, LPERR02G07780, LPERR10G09790, LPERR09G00440, LPERR05G12730, LPERR09G15990, LPERR03G24670, LPERR09G03180, LPERR11G08780, LPERR04G24640, LPERR12G07370, LPERR02G07240, LPERR07G00140, LPERR05G17080, LPERR08G04500, LPERR12G16270, LPERR06G14250, LPERR08G13910, LPERR07G12100, LPERR01G19500, LPERR04G24670, LPERR04G19510, LPERR11G02440,
LPERR02G10350, LPERR06G13850, LPERR03G15230, LPERR09G16040, LPERR11G13330, LPERR02G26330, LPERR09G13210, LPERR04G07420, LPERR09G12980, LPERR08G18760, LPERR03G21590, LPERR03G20240, LPERR11G00150, LPERR03G29590, LPERR05G19880, LPERR02G00510, LPERR02G03510, LPERR09G06670, LPERR02G13420, LPERR01G16600, LPERR01G38280, LPERR12G02390, LPERR03G25810, LPERR01G40060, LPERR01G34430,
LPERR10G11300, LPERR01G27530, LPERR10G07560, LPERR05G21960, LPERR01G24870, LPERR04G07520, LPERR01G11380, LPERR07G21670, LPERR01G36470, LPERR11G11970, LPERR02G17140, LPERR11G15470, LPERR07G06730, LPERR05G13030, LPERR01G39220, LPERR09G07950, LPERR03G32730, LPERR06G10830, LPERR11G10540, LPERR02G31000, LPERR03G32460, LPERR01G36900, LPERR08G10100, LPERR01G11020, LPERR10G04390,
LPERR03G19080, LPERR07G06290, LPERR04G03470, LPERR10G15160, LPERR11G04100, LPERR09G06370, LPERR01G36790, LPERR08G03610, LPERR06G06690, LPERR05G02320, LPERR03G23380, LPERR05G04040, LPERR05G23870, LPERR08G04240, LPERR09G03480, LPERR11G03280, LPERR10G00600, LPERR07G23470, LPERR09G11400, LPERR11G18890, LPERR08G01030, LPERR02G02310, LPERR02G29830, LPERR09G10920, LPERR07G20910,
LPERR01G10050, LPERR02G04770, LPERR02G03040, LPERR12G05360, LPERR07G04600, LPERR07G13400, LPERR11G15430, LPERR02G18360, LPERR01G27750, LPERR07G16770, LPERR08G17450, LPERR01G11710, LPERR06G20990, LPERR05G14560, LPERR05G03060, EPlLPEG00000001758, LPERR03G31580, LPERR01G01980, LPERR01G34730, LPERR01G04150, LPERR12G14030, EPlLPEG00000000169, LPERR07G02760, LPERR04G25500, LPERR07G04810,
LPERR07G23520, LPERR05G18560, LPERR01G30210, LPERR03G27820, LPERR12G15990, LPERR10G05000, LPERR12G01270, LPERR05G06680, LPERR11G13010, LPERR09G13370, LPERR03G12730, LPERR10G10830, LPERR07G20350, LPERR01G24850, LPERR06G17870, EPlLPEG00000001087, EPlLPEG00000001105, LPERR12G15700, LPERR12G00130, LPERR03G31480, LPERR12G15050, LPERR04G23580, LPERR06G05710, LPERR04G18100, LPERR06G18710,
LPERR01G05580

Targets with a motif in a conserved element (798):
EPlLPEG00000000006, EPlLPEG00000000018, EPlLPEG00000000021, EPlLPEG00000000141, EPlLPEG00000000148, EPlLPEG00000000171, EPlLPEG00000000174, EPlLPEG00000000179, EPlLPEG00000000199, EPlLPEG00000000215, EPlLPEG00000000228, EPlLPEG00000000233, EPlLPEG00000000234, EPlLPEG00000000236, EPlLPEG00000000704, EPlLPEG00000000734, EPlLPEG00000000739, EPlLPEG00000000740, EPlLPEG00000000741, EPlLPEG00000000742, EPlLPEG00000000743, EPlLPEG00000000744, EPlLPEG00000000748, EPlLPEG00000000751, EPlLPEG00000000752,
EPlLPEG00000000754, EPlLPEG00000000761, EPlLPEG00000000766, EPlLPEG00000000968, EPlLPEG00000001011, EPlLPEG00000001072, EPlLPEG00000001074, EPlLPEG00000001085, EPlLPEG00000001095, EPlLPEG00000001097, EPlLPEG00000001236, EPlLPEG00000001488, EPlLPEG00000001491, EPlLPEG00000001538, EPlLPEG00000001542, EPlLPEG00000001559, EPlLPEG00000001587, EPlLPEG00000001622, EPlLPEG00000001648, EPlLPEG00000001985, LPERR01G00100, LPERR01G01810, LPERR01G02020, LPERR01G03380, LPERR01G03390,
LPERR01G05480, LPERR01G05490, LPERR01G05530, LPERR01G05630, LPERR01G05760, LPERR01G05800, LPERR01G06030, LPERR01G06040, LPERR01G06160, LPERR01G06340, LPERR01G06720, LPERR01G06750, LPERR01G07440, LPERR01G08430, LPERR01G09460, LPERR01G09840, LPERR01G10390, LPERR01G10530, LPERR01G10940, LPERR01G11670, LPERR01G12220, LPERR01G13210, LPERR01G13500, LPERR01G14000, LPERR01G16460,
LPERR01G17240, LPERR01G18150, LPERR01G18250, LPERR01G18550, LPERR01G19060, LPERR01G19080, LPERR01G19510, LPERR01G19750, LPERR01G19830, LPERR01G20000, LPERR01G20320, LPERR01G20800, LPERR01G21030, LPERR01G21330, LPERR01G21930, LPERR01G22370, LPERR01G22430, LPERR01G22580, LPERR01G22890, LPERR01G23190, LPERR01G23410, LPERR01G23530, LPERR01G23820, LPERR01G23860, LPERR01G24150,
LPERR01G24210, LPERR01G24350, LPERR01G25660, LPERR01G25710, LPERR01G25880, LPERR01G25970, LPERR01G26030, LPERR01G26130, LPERR01G26200, LPERR01G26330, LPERR01G26870, LPERR01G27330, LPERR01G27990, LPERR01G28100, LPERR01G28250, LPERR01G28430, LPERR01G28620, LPERR01G28980, LPERR01G29240, LPERR01G30170, LPERR01G30660, LPERR01G31110, LPERR01G31410, LPERR01G31420, LPERR01G32000,
LPERR01G32160, LPERR01G32210, LPERR01G32470, LPERR01G32560, LPERR01G32640, LPERR01G32810, LPERR01G32960, LPERR01G33610, LPERR01G33700, LPERR01G34300, LPERR01G34790, LPERR01G34800, LPERR01G34860, LPERR01G35000, LPERR01G35220, LPERR01G35310, LPERR01G35580, LPERR01G35760, LPERR01G35970, LPERR01G36000, LPERR01G36170, LPERR01G36330, LPERR01G36520, LPERR01G36830, LPERR01G37110,
LPERR01G37190, LPERR01G37630, LPERR01G37830, LPERR01G37940, LPERR01G38200, LPERR01G38310, LPERR01G38900, LPERR01G38950, LPERR02G00250, LPERR02G00710, LPERR02G00760, LPERR02G00930, LPERR02G01340, LPERR02G02040, LPERR02G02350, LPERR02G02380, LPERR02G02450, LPERR02G03940, LPERR02G04610, LPERR02G04870, LPERR02G04930, LPERR02G05020, LPERR02G05050, LPERR02G05400, LPERR02G05440,
LPERR02G05940, LPERR02G06310, LPERR02G07800, LPERR02G08660, LPERR02G08670, LPERR02G09290, LPERR02G09460, LPERR02G10220, LPERR02G10480, LPERR02G11080, LPERR02G11830, LPERR02G12020, LPERR02G12400, LPERR02G12430, LPERR02G12900, LPERR02G13670, LPERR02G14460, LPERR02G15030, LPERR02G15760, LPERR02G16270, LPERR02G16890, LPERR02G16970, LPERR02G16980, LPERR02G17010, LPERR02G17370,
LPERR02G17430, LPERR02G17450, LPERR02G17510, LPERR02G17580, LPERR02G18160, LPERR02G19300, LPERR02G19520, LPERR02G20800, LPERR02G20980, LPERR02G21190, LPERR02G21470, LPERR02G21630, LPERR02G21720, LPERR02G21860, LPERR02G22470, LPERR02G22520, LPERR02G22530, LPERR02G22870, LPERR02G22980, LPERR02G22990, LPERR02G23300, LPERR02G23350, LPERR02G23380, LPERR02G23480, LPERR02G23660,
LPERR02G23780, LPERR02G23810, LPERR02G23940, LPERR02G23970, LPERR02G24020, LPERR02G24070, LPERR02G24340, LPERR02G24670, LPERR02G24710, LPERR02G24950, LPERR02G25270, LPERR02G25320, LPERR02G25360, LPERR02G25680, LPERR02G26060, LPERR02G26430, LPERR02G26580, LPERR02G26590, LPERR02G26800, LPERR02G27030, LPERR02G27260, LPERR02G27270, LPERR02G27290, LPERR02G27300, LPERR02G28740,
LPERR02G29120, LPERR02G29130, LPERR02G29180, LPERR02G29680, LPERR02G30140, LPERR02G30170, LPERR02G30250, LPERR02G30630, LPERR02G30640, LPERR02G30650, LPERR02G30810, LPERR02G31040, LPERR02G31310, LPERR03G00420, LPERR03G00500, LPERR03G01130, LPERR03G01420, LPERR03G01480, LPERR03G01580, LPERR03G02490, LPERR03G02560, LPERR03G02780, LPERR03G03030, LPERR03G03940, LPERR03G03950,
LPERR03G04660, LPERR03G04930, LPERR03G05450, LPERR03G05650, LPERR03G05700, LPERR03G06750, LPERR03G06820, LPERR03G07040, LPERR03G07320, LPERR03G07430, LPERR03G07670, LPERR03G07750, LPERR03G07760, LPERR03G07820, LPERR03G07920, LPERR03G08270, LPERR03G08500, LPERR03G08820, LPERR03G08880, LPERR03G09310, LPERR03G09350, LPERR03G09480, LPERR03G09530, LPERR03G09640, LPERR03G09680,
LPERR03G09910, LPERR03G09920, LPERR03G10120, LPERR03G10260, LPERR03G10280, LPERR03G10840, LPERR03G10930, LPERR03G11270, LPERR03G11740, LPERR03G12000, LPERR03G12110, LPERR03G12600, LPERR03G12770, LPERR03G12980, LPERR03G14020, LPERR03G14370, LPERR03G14790, LPERR03G14800, LPERR03G14820, LPERR03G15030, LPERR03G15140, LPERR03G15450, LPERR03G16560, LPERR03G17020, LPERR03G17260,
LPERR03G17300, LPERR03G17400, LPERR03G17620, LPERR03G18280, LPERR03G18440, LPERR03G18450, LPERR03G18790, LPERR03G19350, LPERR03G19840, LPERR03G20250, LPERR03G20260, LPERR03G20370, LPERR03G20450, LPERR03G21440, LPERR03G21480, LPERR03G21790, LPERR03G22480, LPERR03G22830, LPERR03G23240, LPERR03G23290, LPERR03G24120, LPERR03G24380, LPERR03G24610, LPERR03G24790, LPERR03G24810,
LPERR03G26110, LPERR03G26280, LPERR03G26780, LPERR03G27310, LPERR03G27500, LPERR03G27660, LPERR03G27930, LPERR03G28200, LPERR03G28220, LPERR03G28430, LPERR03G28770, LPERR03G28970, LPERR03G29250, LPERR03G29660, LPERR03G29730, LPERR03G30210, LPERR03G30230, LPERR03G31010, LPERR03G31110, LPERR03G31350, LPERR03G31770, LPERR03G32160, LPERR03G32930, LPERR03G33280, LPERR03G33320,
LPERR03G33880, LPERR03G35220, LPERR03G35230, LPERR03G35480, LPERR03G35520, LPERR03G35740, LPERR04G00010, LPERR04G00830, LPERR04G01560, LPERR04G03110, LPERR04G03660, LPERR04G04620, LPERR04G06530, LPERR04G06800, LPERR04G06960, LPERR04G08020, LPERR04G08110, LPERR04G08160, LPERR04G08330, LPERR04G08590, LPERR04G08920, LPERR04G09640, LPERR04G10200, LPERR04G10500, LPERR04G10760,
LPERR04G11270, LPERR04G11570, LPERR04G11860, LPERR04G13290, LPERR04G13450, LPERR04G13520, LPERR04G13700, LPERR04G13930, LPERR04G14350, LPERR04G14480, LPERR04G15490, LPERR04G16420, LPERR04G16610, LPERR04G16890, LPERR04G17540, LPERR04G17590, LPERR04G17710, LPERR04G18630, LPERR04G18760, LPERR04G18790, LPERR04G19290, LPERR04G19310, LPERR04G19760, LPERR04G19960, LPERR04G20260,
LPERR04G20730, LPERR04G20770, LPERR04G21040, LPERR04G21050, LPERR04G21590, LPERR04G21690, LPERR04G21830, LPERR04G21870, LPERR04G21950, LPERR04G23190, LPERR04G23340, LPERR04G23400, LPERR04G23550, LPERR04G23660, LPERR04G23730, LPERR04G23850, LPERR04G24200, LPERR04G24430, LPERR04G25590, LPERR04G26200, LPERR05G00270, LPERR05G00450, LPERR05G00880, LPERR05G01010, LPERR05G01350,
LPERR05G01450, LPERR05G01920, LPERR05G03170, LPERR05G03250, LPERR05G03450, LPERR05G03620, LPERR05G03790, LPERR05G03950, LPERR05G04140, LPERR05G04280, LPERR05G04710, LPERR05G05510, LPERR05G05910, LPERR05G05990, LPERR05G08150, LPERR05G08530, LPERR05G08720, LPERR05G09660, LPERR05G10140, LPERR05G10160, LPERR05G10290, LPERR05G10330, LPERR05G10470, LPERR05G11330, LPERR05G11350,
LPERR05G11520, LPERR05G11770, LPERR05G11990, LPERR05G12250, LPERR05G12310, LPERR05G12450, LPERR05G12620, LPERR05G12690, LPERR05G12720, LPERR05G12760, LPERR05G13320, LPERR05G14030, LPERR05G14810, LPERR05G14820, LPERR05G15590, LPERR05G16400, LPERR05G18020, LPERR05G18660, LPERR05G19050, LPERR05G20090, LPERR05G20100, LPERR05G20430, LPERR05G20590, LPERR05G20710, LPERR05G20760,
LPERR05G21670, LPERR05G22510, LPERR05G22620, LPERR05G22670, LPERR05G23050, LPERR05G23250, LPERR06G00230, LPERR06G00560, LPERR06G00720, LPERR06G00870, LPERR06G00900, LPERR06G01000, LPERR06G01490, LPERR06G01680, LPERR06G01820, LPERR06G03060, LPERR06G03100, LPERR06G03110, LPERR06G03680, LPERR06G04860, LPERR06G05730, LPERR06G06320, LPERR06G06650, LPERR06G07730, LPERR06G07950,
LPERR06G08250, LPERR06G09340, LPERR06G09820, LPERR06G11090, LPERR06G11580, LPERR06G12140, LPERR06G12290, LPERR06G12300, LPERR06G12480, LPERR06G12880, LPERR06G13020, LPERR06G13340, LPERR06G14150, LPERR06G15220, LPERR06G15250, LPERR06G15260, LPERR06G15680, LPERR06G16330, LPERR06G17000, LPERR06G17020, LPERR06G17040, LPERR06G17470, LPERR06G17600, LPERR06G17900, LPERR06G17910,
LPERR06G17960, LPERR06G18380, LPERR06G18460, LPERR06G19450, LPERR06G19660, LPERR06G19840, LPERR06G19930, LPERR06G20060, LPERR06G20070, LPERR06G20160, LPERR06G20610, LPERR06G20960, LPERR06G21000, LPERR06G21020, LPERR06G21240, LPERR06G21520, LPERR06G21710, LPERR06G22740, LPERR06G22880, LPERR06G22890, LPERR06G23680, LPERR07G00420, LPERR07G00510, LPERR07G00980, LPERR07G01650,
LPERR07G02480, LPERR07G02840, LPERR07G03560, LPERR07G03570, LPERR07G03600, LPERR07G04280, LPERR07G04390, LPERR07G04580, LPERR07G05430, LPERR07G05900, LPERR07G05920, LPERR07G07870, LPERR07G10240, LPERR07G10450, LPERR07G10620, LPERR07G12590, LPERR07G14360, LPERR07G14420, LPERR07G15500, LPERR07G15790, LPERR07G15930, LPERR07G16560, LPERR07G16710, LPERR07G17020, LPERR07G17270,
LPERR07G17560, LPERR07G17740, LPERR07G17970, LPERR07G18050, LPERR07G18600, LPERR07G18620, LPERR07G18640, LPERR07G19090, LPERR07G19350, LPERR07G19660, LPERR07G20520, LPERR07G20810, LPERR07G20830, LPERR07G21810, LPERR07G21910, LPERR07G22560, LPERR07G23160, LPERR07G23820, LPERR07G23850, LPERR08G00080, LPERR08G00470, LPERR08G01440, LPERR08G01670, LPERR08G01860, LPERR08G02000,
LPERR08G02060, LPERR08G02490, LPERR08G02520, LPERR08G03510, LPERR08G03630, LPERR08G03690, LPERR08G03860, LPERR08G03930, LPERR08G04970, LPERR08G05000, LPERR08G05980, LPERR08G06450, LPERR08G06510, LPERR08G06990, LPERR08G08210, LPERR08G09530, LPERR08G10680, LPERR08G11660, LPERR08G11720, LPERR08G11870, LPERR08G12520, LPERR08G12990, LPERR08G13620, LPERR08G13630, LPERR08G13680,
LPERR08G13810, LPERR08G14500, LPERR08G14510, LPERR08G14620, LPERR08G15550, LPERR08G15720, LPERR08G15820, LPERR08G15830, LPERR08G16300, LPERR08G16620, LPERR08G16990, LPERR08G17090, LPERR08G17250, LPERR08G18360, LPERR08G19160, LPERR08G19350, LPERR08G19590, LPERR09G00720, LPERR09G00810, LPERR09G02770, LPERR09G02950, LPERR09G03200, LPERR09G04620, LPERR09G05870, LPERR09G06320,
LPERR09G06790, LPERR09G06840, LPERR09G06870, LPERR09G06930, LPERR09G06980, LPERR09G07080, LPERR09G07360, LPERR09G07370, LPERR09G07390, LPERR09G07520, LPERR09G07710, LPERR09G08010, LPERR09G08170, LPERR09G08560, LPERR09G08620, LPERR09G08820, LPERR09G09200, LPERR09G09600, LPERR09G09620, LPERR09G10020, LPERR09G10060, LPERR09G10760, LPERR09G10800, LPERR09G10840, LPERR09G11300,
LPERR09G11320, LPERR09G11390, LPERR09G12110, LPERR09G12530, LPERR09G12580, LPERR09G12770, LPERR09G14720, LPERR10G00190, LPERR10G00540, LPERR10G00660, LPERR10G01830, LPERR10G01940, LPERR10G03110, LPERR10G03740, LPERR10G04690, LPERR10G06310, LPERR10G07830, LPERR10G08370, LPERR10G08430, LPERR10G09010, LPERR10G09530, LPERR10G09960, LPERR10G09990, LPERR10G10060, LPERR10G10080,
LPERR10G10420, LPERR10G10440, LPERR10G11360, LPERR10G11920, LPERR10G11940, LPERR10G13340, LPERR10G13980, LPERR10G14030, LPERR10G14040, LPERR10G14430, LPERR10G14480, LPERR10G15080, LPERR10G15140, LPERR10G15550, LPERR11G00440, LPERR11G00470, LPERR11G01040, LPERR11G01720, LPERR11G02910, LPERR11G03180, LPERR11G03660, LPERR11G03740, LPERR11G05690, LPERR11G07120, LPERR11G08330,
LPERR11G08490, LPERR11G09100, LPERR11G09230, LPERR11G09420, LPERR11G09590, LPERR11G10740, LPERR11G11690, LPERR11G12240, LPERR11G12360, LPERR11G12550, LPERR11G13300, LPERR11G13390, LPERR11G17050, LPERR11G17380, LPERR11G17810, LPERR11G18180, LPERR11G18190, LPERR11G18270, LPERR12G00230, LPERR12G01600, LPERR12G02750, LPERR12G03170, LPERR12G03180, LPERR12G03940, LPERR12G05790,
LPERR12G06270, LPERR12G06840, LPERR12G08190, LPERR12G08220, LPERR12G08360, LPERR12G10090, LPERR12G10280, LPERR12G11110, LPERR12G11700, LPERR12G12010, LPERR12G12260, LPERR12G12900, LPERR12G13040, LPERR12G13220, LPERR12G13760, LPERR12G14300, LPERR12G14580, LPERR12G14660, LPERR12G15110, LPERR12G15900, LPERR12G16000, LPERR12G16030, LPERR12G17100

Regulon: LPERR10G00500 targets
